A KEGG organism pathway
Organism: Glaciihabitans sp. INWT7 (Prokaryotes > Bacteria > Actinomycetota > Glaciihabitans)
Projected from a reference pathway through KEGG orthologs, so not all of it need apply to this organism.

Reaction sequence 1 (genes listed for only part of it)
1) L-Glutamate => 4-Aminobutanoate. Reaction R00261. No gene is listed for this step.
2) 4-Aminobutanoate <=> Succinate semialdehyde. 4-Aminobutanoate + 2-Oxoglutarate <=> Succinate semialdehyde + L-Glutamate (R01648, EC 2.6.1.19). Catalysed by 4-aminobutyrate aminotransferase / (S)-3-amino-2-methylpropionate transaminase / 5-aminovalerate transaminase: F1C58_00240, gabT (F1C58_05720).
3) Succinate semialdehyde => Succinate. Succinate semialdehyde + NAD+ + H2O <=> Succinate + NADH + H+ (R00713, EC 1.2.1.16). Catalysed by succinate-semialdehyde dehydrogenase / glutarate-semialdehyde dehydrogenase: F1C58_00160, F1C58_02090, F1C58_02645, F1C58_07165. Alternatively: Succinate semialdehyde + NADP+ + H2O <=> Succinate + NADPH + H+ (R00714, EC 1.2.1.16, 1.2.1.79). Catalysed by succinate-semialdehyde dehydrogenase / glutarate-semialdehyde dehydrogenase: F1C58_00160, F1C58_02090, F1C58_02645, F1C58_07165.

Further reactions
* L-Glutamate <=> Ammonia + 2-Oxoglutarate. L-Glutamate + NADP+ + H2O <=> 2-Oxoglutarate + Ammonia + NADPH + H+ (R00248, EC 1.4.1.13). Catalysed by glutamate synthase (NADPH) large chain: gltB (F1C58_08035); glutamate synthase (NADPH) small chain: F1C58_08030.
* L-Glutamine + 2-Oxoglutarate => L-Glutamate. 2 L-Glutamate + NADP+ <=> L-Glutamine + 2-Oxoglutarate + NADPH + H+ (R00114, EC 1.4.1.13). Catalysed by glutamate synthase (NADPH) large chain: gltB; glutamate synthase (NADPH) small chain: F1C58_08030.
* L-Glutamate => L-Glutamine. ATP + L-Glutamate + Ammonia <=> ADP + Orthophosphate + L-Glutamine (R00253, EC 6.3.1.2). Catalysed by glutamine synthetase: F1C58_03350, F1C58_04465, F1C58_06095, glnA (F1C58_08630), F1C58_08655.
* L-Glutamine => Ammonia + L-Glutamate. L-Glutamine + H2O <=> L-Glutamate + Ammonia (R00256, EC 3.5.1.2, 6.3.5.5). Catalysed by carbamoyl-phosphate synthase large subunit: F1C58_04525, carB (F1C58_08165); carbamoyl-phosphate synthase small subunit: carA (F1C58_08170); phosphoribosylformylglycinamidine synthase subunit PurQ / glutaminase: purQ (F1C58_15245).
* L-Glutamine => Carbamoyl phosphate. 2 ATP + L-Glutamine + HCO3- + H2O <=> 2 ADP + Orthophosphate + L-Glutamate + Carbamoyl phosphate (R00575, EC 6.3.5.5). Catalysed by carbamoyl-phosphate synthase large subunit: F1C58_04525, carB; carbamoyl-phosphate synthase small subunit: carA.
* L-Glutamine => D-Glucosamine 6-phosphate. L-Glutamine + D-Fructose 6-phosphate <=> L-Glutamate + D-Glucosamine 6-phosphate (R00768, EC 2.6.1.16). Catalysed by glutamine---fructose-6-phosphate transaminase (isomerizing): F1C58_00320, glmS (F1C58_14070).
* L-Glutamine => 5-Phosphoribosylamine. 5-Phosphoribosylamine + Diphosphate + L-Glutamate <=> L-Glutamine + 5-Phospho-alpha-D-ribose 1-diphosphate + H2O (R01072, EC 2.4.2.14). Catalysed by amidophosphoribosyltransferase: purF (F1C58_15140).
* (S)-1-Pyrroline-5-carboxylate <=> L-Glutamate. (S)-1-Pyrroline-5-carboxylate + NAD+ + 2 H2O <=> L-Glutamate + NADH + H+ (R00707, EC 1.2.1.88). Catalysed by RHH-type transcriptional regulator, proline utilization regulon repressor / proline dehydrogenase / delta 1-pyrroline-5-carboxylate dehydrogenase: F1C58_00545, F1C58_11560.
* (S)-1-Pyrroline-5-carboxylate <=> L-Glutamate. (S)-1-Pyrroline-5-carboxylate + NADP+ + 2 H2O <=> L-Glutamate + NADPH + H+ (R00708, EC 1.2.1.88). Catalysed by RHH-type transcriptional regulator, proline utilization regulon repressor / proline dehydrogenase / delta 1-pyrroline-5-carboxylate dehydrogenase: F1C58_00545, F1C58_11560.
* Pyruvate => L-Alanine. L-Alanine + NAD+ + H2O <=> Pyruvate + Ammonia + NADH + H+ (R00396, EC 1.4.1.1). Catalysed by alanine dehydrogenase: ald (F1C58_05680).
* L-Aspartate => Fumarate. L-Aspartate <=> Fumarate + Ammonia (R00490, EC 4.3.1.1). Catalysed by aspartate ammonia-lyase: F1C58_05940.
* L-Aspartate => N6-(1,2-Dicarboxyethyl)-AMP. GTP + IMP + L-Aspartate <=> GDP + Orthophosphate + N6-(1,2-Dicarboxyethyl)-AMP (R01135, EC 6.3.4.4). Catalysed by adenylosuccinate synthase: F1C58_15300.
* N6-(1,2-Dicarboxyethyl)-AMP => Fumarate. N6-(1,2-Dicarboxyethyl)-AMP <=> Fumarate + AMP (R01083, EC 4.3.2.2). Catalysed by adenylosuccinate lyase: purB (F1C58_15955).
* L-Aspartate => N-Carbamoyl-L-aspartate. Carbamoyl phosphate + L-Aspartate <=> Orthophosphate + N-Carbamoyl-L-aspartate (R01397, EC 2.1.3.2). Catalysed by aspartate carbamoyltransferase catalytic subunit: F1C58_08185.
* L-Aspartate => N-(L-Arginino)succinate. ATP + L-Citrulline + L-Aspartate <=> AMP + Diphosphate + N-(L-Arginino)succinate (R01954, EC 6.3.4.5). Catalysed by argininosuccinate synthase: F1C58_12905.
* N-(L-Arginino)succinate => Fumarate. N-(L-Arginino)succinate <=> Fumarate + L-Arginine (R01086, EC 4.3.2.1). Catalysed by argininosuccinate lyase: argH (F1C58_12900).

Compounds on the reference map, across all species
Ammonia; Pyruvate; L-Glutamate; 2-Oxoglutarate; Oxaloacetate; L-Alanine; Succinate; L-Aspartate; L-Glutamine; Fumarate; L-Asparagine; Citrate; Carbamoyl phosphate; Succinate semialdehyde; 4-Aminobutanoate; D-Glucosamine 6-phosphate; D-Aspartate; N-Carbamoyl-L-aspartate; 2-Oxoglutaramate; N-Acetyl-L-aspartate; 2-Oxosuccinamate; 5-Phosphoribosylamine; N-(L-Arginino)succinate; N6-(1,2-Dicarboxyethyl)-AMP; (S)-1-Pyrroline-5-carboxylate; N-Acetylaspartylglutamate; beta-Citryl-L-glutamate; N-Acetylaspartylglutamylglutamate

Name of this pathway: Alanine, aspartate and glutamate metabolism - Glaciihabitans sp. INWT7
KEGG pathway gln00250
Class: Metabolism > Amino acid metabolism

Related pathways
* Glycolysis / Gluconeogenesis; Citrate cycle (TCA cycle); Arginine biosynthesis; Purine metabolism; Pyrimidine metabolism; Glycine, serine and threonine metabolism; Monobactam biosynthesis; Lysine biosynthesis; Arginine and proline metabolism; Histidine metabolism; beta-Alanine metabolism; Cyanoamino acid metabolism; D-Amino acid metabolism; Glutathione metabolism; Amino sugar and nucleotide sugar metabolism; Pyruvate metabolism; Glyoxylate and dicarboxylate metabolism; Butanoate metabolism; C5-Branched dibasic acid metabolism; Nicotinate and nicotinamide metabolism; Pantothenate and CoA biosynthesis; Porphyrin metabolism; Nitrogen metabolism
